Redox homeostasis > glutathione-based redox regulation
Durio zibethinus, MapMan bin assignment (PLAZA 5.0)

Identifier: 10.3
Parent bin: Redox homeostasis
Child terms with annotated genes: Redox homeostasis > glutathione-based redox regulation > glutathione biosynthesis (2); Redox homeostasis > glutathione-based redox regulation > glutathione degradation (6); Redox homeostasis > glutathione-based redox regulation > glutathione S-transferase activities (55)

Redox homeostasis > glutathione-based redox regulation > glutathione biosynthesis (2):
Duzib147G0043, Duzib084G0978

Redox homeostasis > glutathione-based redox regulation > glutathione degradation (6):
Duzib114G0848, Duzib116G0721, Duzib128G2020, Duzib132G1189, Duzib168G0807, Duzib248G1173

Redox homeostasis > glutathione-based redox regulation > glutathione S-transferase activities (55):
Duzib041G0058, Duzib047G0002, Duzib052G1082, Duzib068G0677, Duzib068G1346, Duzib068G1347, Duzib084G1018, Duzib084G1180, Duzib093G1189, Duzib093G1194, Duzib106G0233, Duzib106G0803, Duzib106G0866, Duzib106G1930, Duzib114G0450, Duzib116G0842, Duzib128G0323, Duzib128G0645, Duzib128G0725, Duzib128G0980, Duzib138G0415, Duzib138G0573, Duzib138G1114, Duzib138G1128, Duzib138G1644,
Duzib138G1686, Duzib138G1769, Duzib138G1889, Duzib151G0544, Duzib151G0545, Duzib168G0216, Duzib168G0390, Duzib168G1636, Duzib177G0188, Duzib177G0734, Duzib177G0799, Duzib177G0922, Duzib187G0502, Duzib187G0860, Duzib205G0432, Duzib211G0007, Duzib211G0701, Duzib212G0512, Duzib212G0517, Duzib213G0226, Duzib213G0366, Duzib213G0931, Duzib235G0539, Duzib248G1359, Duzib248G1392,
Duzib248G1542, Duzib251G0322, Duzib251G0455, Duzib268G0162, Duzib268G1295
